Organism: Promethearchaeum syntrophicum, genome GCF_008000775.1 (Asgardarchaeota); 3 of 14 orthologous groups of one pathway present.

- GlnS, Glutamyl-tRNA synthetase (COG0008; EC 6.1.1.17): DSAG12_RS00165 (WP_147661186.1, 594 aa)
- HemL, Glutamate-1-semialdehyde aminotransferase (COG0001; EC 5.4.3.8): DSAG12_RS09215 (WP_147662920.1, 437 aa), DSAG12_RS14715 (WP_147664057.1, 481 aa)
- FldA, Protoporphyrinogen IX dehydrogenase (menaquionone) (COG0716; EC 1.3.5.3): DSAG12_RS02355 (WP_147661608.1, 286 aa), DSAG12_RS04940 (WP_147662094.1, 289 aa), DSAG12_RS10855 (WP_147663244.1, 160 aa), DSAG12_RS13520 (WP_147663828.1, 284 aa), DSAG12_RS13550 (WP_147663834.1, 270 aa)
Not found in this genome: HemA (COG0373), HemB (COG0113), HemC (COG0181), HemD (COG1587), HemE (COG0407), HemF (COG0408), HemN (COG0635), HemY (COG1232), HemJ (COG1981), HemH (COG0276), CysG2 (COG1648)

Pathway or system: Heme biosynthesis.
